# Streptomycin biosynthesis - Marinobacter nauticus ATCC 49840
KEGG pathway mhc00521
Organism: Marinobacter nauticus ATCC 49840 (Prokaryotes > Bacteria > other Gammaproteobacteria > Marinobacter)
Genes are placed on KEGG's reference pathway by orthology. The organism may not use every step.
Class: Metabolism > Biosynthesis of other secondary metabolites

Streptomycin is an aminocyclitol-aminoglycoside antibiotic produced by Streptomyces griseus. Streptomycin consists of aminocyclitol (streptidine), 6-deoxyhexose (streptose), and N-methyl-L-glucosamine moieties, which are formed by independent biosynthetic pathways. All of the moieties are derived from D-glucose. The streptidine moiety is synthesized via myo-inositol, which is then oxidized at C-1 and transaminated to give scyllo-inosamine. After phosphorylation, the compound is transamidinated by arginine. The same procedure is repeated at the C-3 position. The streptose moiety is made from D-glucose via a dTDP-glucose pathway. The exact biosynthetic route for the N-methyl-L-glucosamine moiety is unknown, though the biosynthetic gene cluster have been proposed.

## dTDP-L-Rha biosynthesis, Glc-1P => dTDP-L-Rha (module M00793, complete in this genome)
(1) D-Glucose 1-phosphate => dTDP-glucose. dTTP + D-Glucose 1-phosphate <=> Diphosphate + dTDP-glucose (R02328, EC 2.7.7.24). Catalysed by glucose-1-phosphate thymidylyltransferase: rffH (MARHY2521).
(2) dTDP-glucose => dTDP-4-oxo-6-deoxy-D-glucose. dTDP-glucose <=> dTDP-4-oxo-6-deoxy-D-glucose + H2O (R06513, EC 4.2.1.46). Catalysed by dTDP-glucose 4,6-dehydratase: rffG (MARHY2523).
(3) dTDP-4-oxo-6-deoxy-D-glucose <=> dTDP-4-dehydro-beta-L-rhamnose (R06514, EC 5.1.3.13). Catalysed by dTDP-4-dehydrorhamnose 3,5-epimerase: rfbC (MARHY2520).
(4) dTDP-4-dehydro-beta-L-rhamnose => dTDP-L-rhamnose. dTDP-L-rhamnose + NADP+ <=> dTDP-4-dehydro-beta-L-rhamnose + NADPH + H+ (R02777, EC 1.1.1.133). Catalysed by dTDP-4-dehydrorhamnose reductase: MARHY0861, rfbD (MARHY2522).

## Further reactions
  D-Glucose 1-phosphate <=> D-Glucose 6-phosphate (R08639, EC 5.4.2.2). Catalysed by phosphomannomutase / phosphoglucomutase: MARHY3461.
  1D-myo-Inositol 3-phosphate => myo-Inositol. 1D-myo-Inositol 3-phosphate + H2O <=> myo-Inositol + Orthophosphate (R01187, EC 3.1.3.25). Catalysed by myo-inositol-1(or 4)-monophosphatase: MARHY2163, suhB (MARHY3399).
  D-Glucose => D-Glucose 6-phosphate. ATP + D-Glucose <=> ADP + D-Glucose 6-phosphate (R00299, EC 2.7.1.2). Catalysed by glucokinase: glk (MARHY1475).

## Modules complete in this genome
  dTDP-L-Rha biosynthesis, Glc-1P => dTDP-L-Rha (M00793)
